485880.11 (emmamglass/ProbioticsAndWomensHealth): Propanoate metabolism
Organism: Pseudomonas kurunegalensis
10 reactions and 15 genes.
The model file names no subsystems; reactions are grouped by the subsystem or pathway that their identifiers have in BiGG, VMH, KEGG or MetaCyc, so a group may be only a fragment of its pathway.
The model names genes by KEGG entries, such as ppud:DW66_1885. These are probably homologs, not this organism's own genes.

- 1-Aminocyclopropane-1-carboxylate + H2O <=> NH3 + 2-Oxobutyrate in the cytosol. 1-Aminocyclopropane-1-Carboxylate Deaminase (EC 3.5.99.7, 4.1.99.4-), encoded by ppud:DW66_1885.
- ATP + Propionate => Propionyladenylate + PPi in the cytosol. ATP:propanoate adenyltransferase (EC 6.2.1.1, 6.2.1.17), encoded by ppun:PP4_34700 or ppuh:B479_19045 or msv:Mesil_1587 or pmon:X969_22430 or hyb:Q5W_03760 or ppi:YSA_01357.
- CoA + Propionyladenylate <=> AMP + H+ + Propionyl-CoA in the cytosol. Propionyladenylate:Coa Propionyltransferase (EC 6.2.1.1, 6.2.1.17), encoded by ppun:PP4_34700 or ppuh:B479_19045 or msv:Mesil_1587 or pmon:X969_22430 or hyb:Q5W_03760 or ppi:YSA_01357.
- Propionate + ATP + CoA <=> ADP + Phosphate + Propionyl-CoA in the cytosol. Propanoate:CoA ligase (ADP-forming) (EC 6.2.1.13), encoded by mez:Mtc_1391.
- Phosphate + Propionyl-CoA <=> CoA + Propionyl phosphate in the cytosol. PTAALT-RXN (EC 2.3.1.-, 2.3.1.222, 2.3.1.8), encoded by ppi:YSA_06610.
- ATP + Propionate <=> Propionyl phosphate + ADP in the cytosol. ATP:propanoate phosphotransferase (EC 2.7.2.1, 2.7.2.15), encoded by achr:C2U31_11105.
- H2O + Oxaloacetate + Propionyl-CoA => CoA + H+ + 2-Methylcitrate in the cytosol. Propanoyl-Coa:Oxaloacetate C-Propanoyltransferase (EC 2.3.3.5, 4.1.3.31), encoded by ppu:PP_2335.
- 2-Methylcitrate <=> cis-2-Methylaconitate + H2O in the cytosol. 2-Hydroxybutane-1,2,3-tricarboxylate hydro-lyase (EC 4.2.1.79), encoded by ppg:PputGB1_1939.
- H2O + cis-2-Methylaconitate <=> Methylisocitrate in the cytosol. 2-Methylisocitrate Dehydratase (EC 4.2.1.99), encoded by ppf:Pput_3431.
- Methylisocitrate <=> Pyruvate + Succinate in the cytosol. (2S,3R)-3-Hydroxybutane-1,2,3-tricarboxylate pyruvate-lyase (EC 4.1.3.30), encoded by ppuh:B479_09485 or rop:ROP_30460.